(R)-pantothenate biosynthesis in Pseudogulbenkiania subflava DSM 22618

Class: Cofactor biosynthesis. Proteins placed by automatic annotation (unreviewed entries).

Sub-pathway: (R)-pantoate from 3-methyl-2-oxobutanoate
Step 1 of 2: 3-methyl-2-oxobutanoate hydroxymethyltransferase (EC 2.1.2.11). Genes: panB (SAMN02745746_01171, A0A1Y6BMA7)
  (6R)-5,10-methylene-5,6,7,8-tetrahydrofolate + 3-methyl-2-oxobutanoate + H2O = 2-dehydropantoate + (6S)-5,6,7,8-tetrahydrofolate [RHEA:11824]
Step 2 of 2: 2-dehydropantoate 2-reductase (EC 1.1.1.169). Genes: SAMN02745746_02528 (A0A1Y6BYC0)
  (R)-pantoate + NADP(+) = 2-dehydropantoate + NADPH + H(+) [RHEA:16233]

Sub-pathway: beta-alanine from L-aspartate
Step 1 of 1: aspartate 1-decarboxylase (EC 4.1.1.11). Genes: panD (SAMN02745746_01169, A0A1Y6BF72)
  L-aspartate + H(+) = beta-alanine + CO2 [RHEA:19497]

Sub-pathway: (R)-pantothenate from (R)-pantoate and beta-alanine
Step 1 of 1: pantoate--beta-alanine ligase (AMP-forming) (EC 6.3.2.1). Genes: panC (SAMN02745746_01170, A0A1Y6BGK8)
  (R)-pantoate + beta-alanine + ATP = (R)-pantothenate + AMP + diphosphate + H(+) [RHEA:10912]
